Multi-process regulation > phosphatidylinositol and inositol phosphate system > biosynthesis > phosphatidylinositol kinase activities > phosphatidylinositol 4-kinase (PI4K-gamma)
Glycine max, MapMan bin assignment (MapMan store resource 533)

Identifier: 27.6.1.4.5
Parent bin: Multi-process regulation > phosphatidylinositol and inositol phosphate system > biosynthesis > phosphatidylinositol kinase activities

Genes assigned to this bin (14):
LOC100776828, LOC100782882, LOC100782931, LOC100787492, LOC100791631, LOC100792568, LOC100792780, LOC100793714, LOC100809172, LOC100809677, LOC100812724, LOC100815111, LOC100816579, LOC100817301
